Ether lipid metabolism - Nothoprocta perdicaria (Chilean tinamou)
KEGG pathway npd00565
Organism: Nothoprocta perdicaria (Chilean tinamou) (Eukaryotes > Animals > Birds > Palaeognathae)
Derived from the reference map by orthology, which does not show that the pathway is active here.
Class: Metabolism > Lipid metabolism

Sulfoglycolipids biosynthesis, ceramide/1-alkyl-2-acylglycerol => sulfatide/seminolipid (module M00067, complete in this genome)
1) N-Acylsphingosine => Galactosylceramide. UDP-alpha-D-galactose + N-Acylsphingosine <=> UDP + Galactosylceramide (R01500, EC 2.4.1.47). Catalysed by ceramide galactosyltransferase: UGT8 (112943430), 112957115.
2) Galactosylceramide => Sulfatide. 3'-Phosphoadenylyl sulfate + Galactosylceramide <=> Adenosine 3',5'-bisphosphate + Sulfatide (R04017, EC 2.8.2.11). Catalysed by galactosylceramide sulfotransferase: GAL3ST1 (112947999).
3) New starting compound: 1-Alkyl-2-acylglycerol => Galactosyl-1-alkyl-2-acylglycerol. 1-Alkyl-2-acylglycerol + UDP-alpha-D-galactose <=> Galactosyl-1-alkyl-2-acylglycerol + UDP (R10804, EC 2.4.1.47). Catalysed by ceramide galactosyltransferase: UGT8, 112957115.
4) Galactosyl-1-alkyl-2-acylglycerol => Seminolipid. 3'-Phosphoadenylyl sulfate + Galactosyl-1-alkyl-2-acylglycerol <=> Adenosine 3',5'-bisphosphate + Seminolipid (R10805, EC 2.8.2.11). Catalysed by galactosylceramide sulfotransferase: GAL3ST1.

Further reactions
1-(1-Alkenyl)-sn-glycero-3-phosphocholine => sn-Glycero-3-phosphocholine. 1-(1-Alkenyl)-sn-glycero-3-phosphocholine + H2O <=> Aldehyde + sn-Glycero-3-phosphocholine (R02745, EC 3.3.2.2). Catalysed by alkenylglycerophosphocholine hydrolase: TMEM86A (112951441).
sn-Glycero-3-phosphoethanolamine => 1-(1-Alkenyl)-sn-glycero-3-phosphoethanolamine. 1-(1-Alkenyl)-sn-glycero-3-phosphoethanolamine + H2O <=> Aldehyde + sn-Glycero-3-phosphoethanolamine (R03415, EC 3.3.2.2). Catalysed by alkenylglycerophosphocholine hydrolase: TMEM86A.
O-1-Alk-1-enyl-2-acyl-sn-glycero-3-phosphoethanolamine => 1-(1-Alkenyl)-sn-glycero-3-phosphoethanolamine. O-1-Alk-1-enyl-2-acyl-sn-glycero-3-phosphoethanolamine + H2O <=> 1-(1-Alkenyl)-sn-glycero-3-phosphoethanolamine + Carboxylate (R07379, EC 3.1.1.4). Catalysed by secretory phospholipase A2: 112945586, PLA2G1B (112945774), PLA2G3 (112950388), PLA2G12B (112952205), PLA2G10 (112955659), PLA2G12A (112957311), 112959552, 112959645; phospholipase B1, membrane-associated: PLB1 (112953274); cytosolic phospholipase A2: 112942456, 112942457, 112942458, 112942459, 112942468, 112942469, PLA2G4F (112942485), 112942489, 112942493, 112942494, PLA2G4A (112951109); calcium-independent phospholipase A2: PLA2G6 (112947717).
1-(1-Alkenyl)-sn-glycero-3-phosphoethanolamine => 1-(1-Alkenyl)-sn-glycerol. 1-(1-Alkenyl)-sn-glycero-3-phosphoethanolamine + H2O <=> 1-(1-Alkenyl)-sn-glycerol + Ethanolamine phosphate (R07380, EC 3.1.4.-). Catalysed by ectonucleotide pyrophosphatase/phosphodiesterase family member 6: ENPP6 (112942608).
1-(1-Alkenyl)-sn-glycero-3-phosphoethanolamine => 1-(1-Alkenyl)-sn-glycero-3-phosphate. 1-(1-Alkenyl)-sn-glycero-3-phosphoethanolamine + H2O <=> 1-(1-Alkenyl)-sn-glycero-3-phosphate + Ethanolamine (R07388, EC 3.1.4.39). Catalysed by ectonucleotide pyrophosphatase/phosphodiesterase family member 2: ENPP2 (112948503); lysophospholipase D: GDPD1 (112954582).
O-1-Alk-1-enyl-2-acyl-sn-glycero-3-phosphoethanolamine <=> 1-Alkenyl-2-acylglycerol. O-1-Alk-1-enyl-2-acyl-sn-glycero-3-phosphoethanolamine + CMP <=> 1-Alkenyl-2-acylglycerol + CDP-ethanolamine (R07384, EC 2.7.8.1). Catalysed by ethanolaminephosphotransferase: 112947431, SELENOI (112955308); choline/ethanolamine phosphotransferase: CEPT1 (112959163).
O-1-Alk-1-enyl-2-acyl-sn-glycero-3-phosphoethanolamine => 2-Acyl-1-(1-alkenyl)-sn-glycero-3-phosphate. O-1-Alk-1-enyl-2-acyl-sn-glycero-3-phosphoethanolamine + H2O <=> 2-Acyl-1-(1-alkenyl)-sn-glycero-3-phosphate + Ethanolamine (R07385, EC 3.1.4.4). Catalysed by phospholipase D1/2: PLD1 (112952321); phospholipase D3/4: PLD4 (112955366), PLD3 (112955486).
1-Alkyl-2-acetyl-sn-glycerol => 2-Acetyl-1-alkyl-sn-glycero-3-phosphocholine. CDP-choline + 1-Alkyl-2-acetyl-sn-glycerol <=> CMP + 2-Acetyl-1-alkyl-sn-glycero-3-phosphocholine (R04321, EC 2.7.8.2). Catalysed by diacylglycerol cholinephosphotransferase: CHPT1 (112946617); choline/ethanolamine phosphotransferase: CEPT1.
2-Acetyl-1-alkyl-sn-glycero-3-phosphocholine => 1-Organyl-2-lyso-sn-glycero-3-phosphocholine. 2-Acetyl-1-alkyl-sn-glycero-3-phosphocholine + H2O <=> 1-Organyl-2-lyso-sn-glycero-3-phosphocholine + Acetate (R04452, EC 3.1.1.47). Catalysed by platelet-activating factor acetylhydrolase: PLA2G7 (112947825), PAFAH2 (112950874); platelet-activating factor acetylhydrolase IB subunit alpha: PAFAH1B1 (112954590); platelet-activating factor acetylhydrolase IB subunit beta/gamma: PAFAH1B2 (112948075).
1-Organyl-2-lyso-sn-glycero-3-phosphocholine => 2-Acetyl-1-alkyl-sn-glycero-3-phosphocholine. Acetyl-CoA + 1-Organyl-2-lyso-sn-glycero-3-phosphocholine <=> CoA + 2-Acetyl-1-alkyl-sn-glycero-3-phosphocholine (R03437, EC 2.3.1.67). Catalysed by lysophosphatidylcholine acyltransferase / lyso-PAF acetyltransferase: LPCAT2 (112947680), LPCAT1 (112953159).
1-Organyl-2-lyso-sn-glycero-3-phosphocholine => 1-Radyl-2-acyl-sn-glycero-3-phosphocholine. Acyl-CoA + 1-Organyl-2-lyso-sn-glycero-3-phosphocholine <=> CoA + 1-Radyl-2-acyl-sn-glycero-3-phosphocholine (R03438, EC 2.3.1.23). Catalysed by lysophosphatidylcholine acyltransferase / lyso-PAF acetyltransferase: LPCAT2, LPCAT1.
1-Radyl-2-acyl-sn-glycero-3-phosphocholine => 1-Organyl-2-lyso-sn-glycero-3-phosphocholine. 1-Radyl-2-acyl-sn-glycero-3-phosphocholine + H2O <=> 1-Organyl-2-lyso-sn-glycero-3-phosphocholine + Carboxylate (R07387, EC 3.1.1.4). Catalysed by secretory phospholipase A2: 112945586, PLA2G1B, PLA2G3, PLA2G12B, PLA2G10, PLA2G12A, 112959552, 112959645; phospholipase B1, membrane-associated: PLB1; cytosolic phospholipase A2: 112942456, 112942457, 112942458, 112942459, 112942468, 112942469, PLA2G4F, 112942489, 112942493, 112942494, PLA2G4A; calcium-independent phospholipase A2: PLA2G6.
2-Acyl-1-alkyl-sn-glycero-3-phosphate => 1-Alkyl-2-acylglycerol. 2-Acyl-1-alkyl-sn-glycero-3-phosphate + H2O <=> 1-Alkyl-2-acylglycerol + Orthophosphate (R04162, EC 3.1.3.4). Catalysed by phospholipid phosphatase: PLPP3 (112943461), PLPP1 (112945747), PLPP2 (112946886).
1-Alkyl-2-acylglycerol => 1-Alkyl-2-acylglycerophosphoethanolamine. CDP-ethanolamine + 1-Alkyl-2-acylglycerol <=> CMP + 1-Alkyl-2-acylglycerophosphoethanolamine (R06364, EC 2.7.8.1). Catalysed by ethanolaminephosphotransferase: 112947431, SELENOI; choline/ethanolamine phosphotransferase: CEPT1.
1-Alkyl-2-acylglycerol => 1-Radyl-2-acyl-sn-glycero-3-phosphocholine. 1-Alkyl-2-acylglycerol + CDP-choline <=> 1-Radyl-2-acyl-sn-glycero-3-phosphocholine + CMP (R07389, EC 2.7.8.2). Catalysed by diacylglycerol cholinephosphotransferase: CHPT1; choline/ethanolamine phosphotransferase: CEPT1.
Acylglycerone phosphate => O-Alkylglycerone phosphate. Acylglycerone phosphate + Long-chain alcohol <=> O-Alkylglycerone phosphate + Long-chain acid anion (R04311, EC 2.5.1.26). Catalysed by alkyldihydroxyacetonephosphate synthase: AGPS (112958235).

Modules complete in this genome
Sulfoglycolipids biosynthesis, ceramide/1-alkyl-2-acylglycerol => sulfatide/seminolipid (M00067)
